MapMan bin: Cell wall organisation > pectin > homogalacturonan > modification and degradation > pectin methylesterase inhibitor
Species: Manihot esculenta
Database: MapMan bin assignment (MapMan store resource 540)
Identifier: 21.3.1.2.2
Parent bin: Cell wall organisation > pectin > homogalacturonan > modification and degradation

Genes assigned to this bin (32):
- LOC110616472 (pectinesterase inhibitor 4)
- LOC110602376 (cell wall / vacuolar inhibitor of fructosidase 1)
- LOC110630937 (pectinesterase 3)
- LOC110607308 (21 kDa protein)
- LOC110612100 (cell wall / vacuolar inhibitor of fructosidase 1)
- LOC110600426 (pectinesterase inhibitor 4)
- LOC110605004 (21 kDa protein)
- LOC110623348 (putative invertase inhibitor)
- LOC110608684 (21 kDa protein)
- LOC110624983 (pectinesterase inhibitor)
- LOC110602231 (21 kDa protein)
- LOC110618184 (21 kDa protein)
- LOC110610058 (pectinesterase inhibitor 4)
- LOC110621569 (putative invertase inhibitor)
- LOC110599991 (21 kDa protein)
- LOC110600296 (21 kDa protein)
- LOC110624989 (pectinesterase inhibitor)
- LOC110603434 (pectinesterase inhibitor 3)
- LOC110616993 (21 kDa protein)
- LOC110615289 (pectinesterase inhibitor 9)
- LOC110610417 (cell wall / vacuolar inhibitor of fructosidase 2)
- LOC110624985 (pectinesterase inhibitor)
- manes.01g074900
- LOC110609129 (pectinesterase inhibitor 10)
- LOC110614183 (21 kDa protein)
- LOC110602044 (putative invertase inhibitor)
- LOC110610858 (pectinesterase inhibitor 3)
- LOC110617094 (21 kDa protein)
- LOC110621691 (putative invertase inhibitor)
- LOC110616133 (putative invertase inhibitor)
- LOC110614651 (pectinesterase inhibitor 6)
- LOC110630650 (21 kDa protein)
